Organism: Lolium perenne

Inferred computationally, by protein orthology, from the curated rice pathway; names of forms and residue numbers follow that pathway's proteins.

Steps:

1. a folylpolyglutamate(n)+L-glutamate+ATP->a folylpolyglutamate(n+1)+phosphate+ADP
Equation: a folylpolyglutamate(n) + L-Glu + ATP → a folylpolyglutamate(n+1) + Pi + ADP
Location: cytosol
Catalyst: Tetrahydrofolate synthase., tetrahydrofolylpolyglutamate synthase activity (EC 6.3.2.17)
Where:
  L-Glu = L-glutamate(1-)
  Tetrahydrofolate synthase. = any of KYUSg_chr1.19554, LOC127297652

Members (2): KYUSg_chr1.19554, LOC127297652

Name of the pathway: Folate polyglutamylation II
Plant Reactome R-LPR-1119484; GO: tetrahydrofolylpolyglutamate biosynthetic process (GO:0046901)

Part of: Cofactor biosyntheses